L-threonine biosynthesis in Legionella shakespearei DSM 23087

Class: Amino-acid biosynthesis. Proteins placed by automatic annotation (unreviewed entries).

Sub-pathway: L-threonine from L-aspartate
Step 1 of 5: aspartate kinase (EC 2.7.2.4); homoserine dehydrogenase (EC 1.1.1.3). Genes: lysAC_2 (Lsha_1258, A0A0W0YWI6)
  L-aspartate + ATP = 4-phospho-L-aspartate + ADP [RHEA:23776]
  L-homoserine + NAD(+) = L-aspartate 4-semialdehyde + NADH + H(+) [RHEA:15757]
  L-homoserine + NADP(+) = L-aspartate 4-semialdehyde + NADPH + H(+) [RHEA:15761]
Step 2 of 5: aspartate-semialdehyde dehydrogenase (EC 1.2.1.11). Genes: asd (Lsha_2627, A0A0W0YK06)
  L-aspartate 4-semialdehyde + phosphate + NADP(+) = 4-phospho-L-aspartate + NADPH + H(+) [RHEA:24284]
Step 4 of 5: homoserine kinase (EC 2.7.1.39). Genes: thrB (Lsha_1257, A0A0W0YWR5)
  L-homoserine + ATP = O-phospho-L-homoserine + ADP + H(+) [RHEA:13985]
Step 5 of 5: threonine synthase (EC 4.2.3.1). Genes: Lsha_1256 (A0A0W0YXH0)
  O-phospho-L-homoserine + H2O = L-threonine + phosphate [RHEA:10840]

Not placed at a step:
Other members. Genes: lysAC_1 (Lsha_0410, A0A0W0Z7D4)
